A KEGG organism pathway
Organism: Pseudomonas synxantha LBUM223 (Prokaryotes > Bacteria > other Gammaproteobacteria > Pseudomonas)
Derived from the reference map by orthology, which does not show that the pathway is active here.

## Reaction sequence 1
Step 1: L-Leucine <=> 4-Methyl-2-oxopentanoate. L-Leucine + 2-Oxoglutarate <=> 4-Methyl-2-oxopentanoate + L-Glutamate (R01090, EC 2.6.1.42). Catalysed by branched-chain amino acid aminotransferase: VO64_1049.
Step 2: 4-Methyl-2-oxopentanoate + Enzyme N6-(lipoyl)lysine => [Dihydrolipoyllysine-residue (2-methylpropanoyl)transferase] S-(3-methylbutanoyl)dihydrolipoyllysine. 4-Methyl-2-oxopentanoate + Thiamin diphosphate <=> 3-Methyl-1-hydroxybutyl-ThPP + CO2 (R07601, EC 1.2.4.4). Catalysed by 2-oxoisovalerate dehydrogenase E1 component subunit alpha: VO64_1045; 2-oxoisovalerate dehydrogenase E1 component subunit beta: VO64_1046. Then: 3-Methyl-1-hydroxybutyl-ThPP + Enzyme N6-(lipoyl)lysine <=> [Dihydrolipoyllysine-residue (2-methylpropanoyl)transferase] S-(3-methylbutanoyl)dihydrolipoyllysine + Thiamin diphosphate (R07602, EC 1.2.4.4). Catalysed by 2-oxoisovalerate dehydrogenase E1 component subunit alpha: VO64_1045; 2-oxoisovalerate dehydrogenase E1 component subunit beta: VO64_1046.
Step 3: [Dihydrolipoyllysine-residue (2-methylpropanoyl)transferase] S-(3-methylbutanoyl)dihydrolipoyllysine => 3-Methylbutanoyl-CoA + Enzyme N6-(dihydrolipoyl)lysine. 3-Methylbutanoyl-CoA + Enzyme N6-(dihydrolipoyl)lysine <=> CoA + [Dihydrolipoyllysine-residue (2-methylpropanoyl)transferase] S-(3-methylbutanoyl)dihydrolipoyllysine (R04097, EC 2.3.1.168). Catalysed by 2-oxoisovalerate dehydrogenase E2 component (dihydrolipoyl transacylase): VO64_1047.
Step 4: Enzyme N6-(dihydrolipoyl)lysine => Enzyme N6-(lipoyl)lysine. Enzyme N6-(dihydrolipoyl)lysine + NAD+ <=> Enzyme N6-(lipoyl)lysine + NADH + H+ (R07618, EC 1.8.1.4). Catalysed by dihydrolipoyl dehydrogenase: VO64_1048, VO64_1465.
Step 5: From the product of step 3: 3-Methylbutanoyl-CoA => 3-Methylcrotonyl-CoA. 3-Methylbutanoyl-CoA + FAD <=> 3-Methylcrotonyl-CoA + FADH2 (R04095, EC 1.3.8.4, 1.3.8.7). Catalysed by acyl-CoA dehydrogenase: VO64_0588, VO64_0965, VO64_4967; isovaleryl-CoA dehydrogenase: VO64_0971.
Step 6: 3-Methylcrotonyl-CoA => 3-Methylglutaconyl-CoA. ATP + 3-Methylcrotonyl-CoA + HCO3- <=> ADP + Orthophosphate + 3-Methylglutaconyl-CoA (R04138, EC 6.4.1.4). Catalysed by 3-methylcrotonyl-CoA carboxylase alpha subunit: VO64_0974; 3-methylcrotonyl-CoA carboxylase beta subunit: VO64_0972.
Step 7: 3-Methylglutaconyl-CoA <=> (S)-3-Hydroxy-3-methylglutaryl-CoA. (S)-3-Hydroxy-3-methylglutaryl-CoA <=> 3-Methylglutaconyl-CoA + H2O (R02085, EC 4.2.1.18). Catalysed by methylglutaconyl-CoA hydratase: VO64_0973.
Step 8: (S)-3-Hydroxy-3-methylglutaryl-CoA => Acetoacetate. (S)-3-Hydroxy-3-methylglutaryl-CoA <=> Acetyl-CoA + Acetoacetate (R01360, EC 4.1.3.4). Catalysed by hydroxymethylglutaryl-CoA lyase: VO64_0968.

## Further reactions
- L-Leucine <=> 4-Methyl-2-oxopentanoate. L-Leucine + H2O + NAD+ <=> 4-Methyl-2-oxopentanoate + Ammonia + NADH + H+ (R01088, EC 1.4.1.9). Catalysed by leucine dehydrogenase: VO64_4109.
- 3-Methyl-2-oxobutanoic acid + Thiamin diphosphate => 2-Methyl-1-hydroxypropyl-ThPP. 3-Methyl-2-oxobutanoic acid + Thiamin diphosphate <=> 2-Methyl-1-hydroxypropyl-ThPP + CO2 (R07599, EC 1.2.4.4). Catalysed by 2-oxoisovalerate dehydrogenase E1 component subunit alpha: VO64_1045; 2-oxoisovalerate dehydrogenase E1 component subunit beta: VO64_1046.
- 2-Methyl-1-hydroxypropyl-ThPP + Enzyme N6-(lipoyl)lysine <=> [Dihydrolipoyllysine-residue (2-methylpropanoyl)transferase] S-(2-methylpropanoyl)dihydrolipoyllysine + Thiamin diphosphate (R07600, EC 1.2.4.4). Catalysed by 2-oxoisovalerate dehydrogenase E1 component subunit alpha: VO64_1045; 2-oxoisovalerate dehydrogenase E1 component subunit beta: VO64_1046.
- (S)-3-Methyl-2-oxopentanoic acid + Thiamin diphosphate => 2-Methyl-1-hydroxybutyl-ThPP. (S)-3-Methyl-2-oxopentanoic acid + Thiamin diphosphate <=> 2-Methyl-1-hydroxybutyl-ThPP + CO2 (R07603, EC 1.2.4.4). Catalysed by 2-oxoisovalerate dehydrogenase E1 component subunit alpha: VO64_1045; 2-oxoisovalerate dehydrogenase E1 component subunit beta: VO64_1046.
- Enzyme N6-(lipoyl)lysine + 2-Methyl-1-hydroxybutyl-ThPP => [Dihydrolipoyllysine-residue (2-methylpropanoyl)transferase] S-(2-methylbutanoyl)dihydrolipoyllysine + Thiamin diphosphate. 2-Methyl-1-hydroxybutyl-ThPP + Enzyme N6-(lipoyl)lysine <=> [Dihydrolipoyllysine-residue (2-methylpropanoyl)transferase] S-(2-methylbutanoyl)dihydrolipoyllysine + Thiamin diphosphate (R07604, EC 1.2.4.4). Catalysed by 2-oxoisovalerate dehydrogenase E1 component subunit alpha: VO64_1045; 2-oxoisovalerate dehydrogenase E1 component subunit beta: VO64_1046.
- [Dihydrolipoyllysine-residue (2-methylpropanoyl)transferase] S-(2-methylbutanoyl)dihydrolipoyllysine => (S)-2-Methylbutanoyl-CoA + Enzyme N6-(dihydrolipoyl)lysine. (S)-2-Methylbutanoyl-CoA + Enzyme N6-(dihydrolipoyl)lysine <=> CoA + [Dihydrolipoyllysine-residue (2-methylpropanoyl)transferase] S-(2-methylbutanoyl)dihydrolipoyllysine (R03174, EC 2.3.1.168). Catalysed by 2-oxoisovalerate dehydrogenase E2 component (dihydrolipoyl transacylase): VO64_1047.
- (S)-2-Methylbutanoyl-CoA => 2-Methylbut-2-enoyl-CoA. (S)-2-Methylbutanoyl-CoA + Acceptor <=> 2-Methylbut-2-enoyl-CoA + Reduced acceptor (R03172, EC 1.3.8.1, 1.3.8.7). Catalysed by butyryl-CoA dehydrogenase: VO64_0262; acyl-CoA dehydrogenase: VO64_0588, VO64_0965, VO64_4967.
- 2-Methylbut-2-enoyl-CoA => (2S,3S)-3-Hydroxy-2-methylbutanoyl-CoA. (2S,3S)-3-Hydroxy-2-methylbutanoyl-CoA <=> 2-Methylbut-2-enoyl-CoA + H2O (R04204, EC 4.2.1.17). Catalysed by enoyl-CoA hydratase: VO64_0263; 3-hydroxyacyl-CoA dehydrogenase / enoyl-CoA hydratase / 3-hydroxybutyryl-CoA epimerase: VO64_1506; 3-hydroxyacyl-CoA dehydrogenase / enoyl-CoA hydratase / 3-hydroxybutyryl-CoA epimerase / enoyl-CoA isomerase: VO64_4695.
- (2S,3S)-3-Hydroxy-2-methylbutanoyl-CoA <=> 2-Methylacetoacetyl-CoA. (2S,3S)-3-Hydroxy-2-methylbutanoyl-CoA + NAD+ <=> 2-Methylacetoacetyl-CoA + NADH + H+ (R04203, EC 1.1.1.35). Catalysed by 3-hydroxyacyl-CoA dehydrogenase / enoyl-CoA hydratase / 3-hydroxybutyryl-CoA epimerase: VO64_1506; 3-hydroxyacyl-CoA dehydrogenase / enoyl-CoA hydratase / 3-hydroxybutyryl-CoA epimerase / enoyl-CoA isomerase: VO64_4695.
- 2-Methylacetoacetyl-CoA => Propanoyl-CoA + Acetyl-CoA. Propanoyl-CoA + Acetyl-CoA <=> CoA + 2-Methylacetoacetyl-CoA (R00927, EC 2.3.1.16). Catalysed by acetyl-CoA acyltransferase: VO64_4696, VO64_5223.
- Acetyl-CoA <=> Acetoacetyl-CoA. 2 Acetyl-CoA <=> CoA + Acetoacetyl-CoA (R00238, EC 2.3.1.16, 2.3.1.9). Catalysed by acetyl-CoA C-acetyltransferase: VO64_0261, VO64_0636, VO64_1507, VO64_3729, VO64_5328, VO64_5579; acetyl-CoA acyltransferase: VO64_4696, VO64_5223.
- [Dihydrolipoyllysine-residue (2-methylpropanoyl)transferase] S-(2-methylpropanoyl)dihydrolipoyllysine => 2-Methylpropanoyl-CoA + Enzyme N6-(dihydrolipoyl)lysine. 2-Methylpropanoyl-CoA + Enzyme N6-(dihydrolipoyl)lysine <=> CoA + [Dihydrolipoyllysine-residue (2-methylpropanoyl)transferase] S-(2-methylpropanoyl)dihydrolipoyllysine (R02662, EC 2.3.1.168). Catalysed by 2-oxoisovalerate dehydrogenase E2 component (dihydrolipoyl transacylase): VO64_1047.
- 2-Methylpropanoyl-CoA => 2-Methylprop-2-enoyl-CoA. 2-Methylpropanoyl-CoA + Acceptor <=> 2-Methylprop-2-enoyl-CoA + Reduced acceptor (R02661, EC 1.3.8.1, 1.3.8.7). Catalysed by butyryl-CoA dehydrogenase: VO64_0262; acyl-CoA dehydrogenase: VO64_0588, VO64_0965, VO64_4967.
- 2-Methylprop-2-enoyl-CoA => (S)-3-Hydroxyisobutyryl-CoA. 2-Methylprop-2-enoyl-CoA + H2O <=> (S)-3-Hydroxyisobutyryl-CoA (R04224, EC 4.2.1.17). Catalysed by enoyl-CoA hydratase: VO64_0263; 3-hydroxyacyl-CoA dehydrogenase / enoyl-CoA hydratase / 3-hydroxybutyryl-CoA epimerase: VO64_1506; 3-hydroxyacyl-CoA dehydrogenase / enoyl-CoA hydratase / 3-hydroxybutyryl-CoA epimerase / enoyl-CoA isomerase: VO64_4695.
- (S)-3-Hydroxyisobutyrate <=> (S)-Methylmalonate semialdehyde. (S)-3-Hydroxyisobutyrate + NAD+ <=> (S)-Methylmalonate semialdehyde + NADH + H+ (R05066, EC 1.1.1.31). Catalysed by 3-hydroxyisobutyrate dehydrogenase: VO64_2043.
- (S)-Methylmalonate semialdehyde => Methylmalonate. (S)-Methylmalonate semialdehyde + NAD+ + H2O <=> Methylmalonate + NADH + H+ (R03869, EC 1.2.1.3). Catalysed by aldehyde dehydrogenase (NAD+): VO64_0317, VO64_1158.
- 3-Methylcrotonyl-CoA <=> 3-Hydroxyisovaleryl-CoA. 3-Hydroxyisovaleryl-CoA <=> 3-Methylcrotonyl-CoA + H2O (R04137, EC 4.2.1.17). Catalysed by enoyl-CoA hydratase: VO64_0263; 3-hydroxyacyl-CoA dehydrogenase / enoyl-CoA hydratase / 3-hydroxybutyryl-CoA epimerase: VO64_1506; 3-hydroxyacyl-CoA dehydrogenase / enoyl-CoA hydratase / 3-hydroxybutyryl-CoA epimerase / enoyl-CoA isomerase: VO64_4695.
- Acetoacetate <=> Acetoacetyl-CoA. Succinyl-CoA + Acetoacetate <=> Succinate + Acetoacetyl-CoA (R00410, EC 2.8.3.5). Catalysed by 3-oxoacid CoA-transferase subunit A: VO64_5330; 3-oxoacid CoA-transferase subunit B: VO64_5329.
- Acetoacetate => Acetoacetyl-CoA. ATP + Acetoacetate + CoA <=> AMP + Diphosphate + Acetoacetyl-CoA (R01357, EC 6.2.1.16). Catalysed by acetoacetyl-CoA synthetase: VO64_0722.
- L-Valine <=> 3-Methyl-2-oxobutanoic acid. L-Valine + 2-Oxoglutarate <=> 3-Methyl-2-oxobutanoic acid + L-Glutamate (R01214, EC 2.6.1.42). Catalysed by branched-chain amino acid aminotransferase: VO64_1049.
- L-Valine <=> 3-Methyl-2-oxobutanoic acid. L-Valine + H2O + NAD+ <=> 3-Methyl-2-oxobutanoic acid + Ammonia + NADH + H+ (R01434, EC 1.4.1.9). Catalysed by leucine dehydrogenase: VO64_4109.
- 2-Methyl-3-oxopropanoate => Propanoyl-CoA. 2-Methyl-3-oxopropanoate + CoA + NAD+ <=> Propanoyl-CoA + CO2 + NADH + H+ (R00922, EC 1.2.1.27). Catalysed by malonate-semialdehyde dehydrogenase (acetylating) / methylmalonate-semialdehyde dehydrogenase: VO64_2044, VO64_3751, VO64_5498.
- L-Isoleucine <=> (S)-3-Methyl-2-oxopentanoic acid. L-Isoleucine + 2-Oxoglutarate <=> (S)-3-Methyl-2-oxopentanoic acid + L-Glutamate (R02199, EC 2.6.1.42). Catalysed by branched-chain amino acid aminotransferase: VO64_1049.
- L-3-Aminoisobutanoate <=> (S)-Methylmalonate semialdehyde. L-Alanine + (S)-Methylmalonate semialdehyde <=> Pyruvate + L-3-Aminoisobutanoate (R04187, EC 2.6.1.18). Catalysed by beta-alanine--pyruvate transaminase: VO64_1159, VO64_3750.
- L-3-Aminoisobutanoate <=> (S)-Methylmalonate semialdehyde. L-3-Aminoisobutanoate + 2-Oxoglutarate <=> (S)-Methylmalonate semialdehyde + L-Glutamate (R04188, EC 2.6.1.22). Catalysed by 4-aminobutyrate aminotransferase / (S)-3-amino-2-methylpropionate transaminase / 5-aminovalerate transaminase: VO64_4245.

This pathway is Valine, leucine and isoleucine degradation - Pseudomonas synxantha LBUM223.
KEGG pathway pfb00280
Class: Metabolism > Amino acid metabolism

## Modules complete in this genome
- Leucine degradation, leucine => acetoacetate + acetyl-CoA (M00036)
